Vitamin B2 metabolism in Raoultella planticola ATCC 33531
Subsystem of AGORA2 Raoultella planticola ATCC 33531, a genome-scale metabolic model of Raoultella planticola ATCC 33531, version 2.01. It holds 13 reactions and 14 genes.

1. 3,4-Dihydroxy-2-butanone-4-phosphate synthase (DB4PS), EC 4.1.99.12
   D-ribulose 5-phosphate(2-) -> 3,4-dihydroxy-2-butanone 4-phosphate + Formate + proton  (cytosol)
   Genes: g.242501.CDS.1168 and g.242501.CDS.4537
   MetaNetX MNXR26412

2. riboflavin synthase (RBFSa), EC 2.5.1.9
   4-(1-D-Ribitylamino)-5-aminouracil + 3,4-dihydroxy-2-butanone 4-phosphate -> 6,7-Dimethyl-8-(1-D-ribityl)lumazine + 2 Water + hydrogenphosphate  (cytosol)
   Genes: g.242501.CDS.2835 or g.242501.CDS.5106
   MetaNetX MNXR82301

3. riboflavin synthase (RBFSb), EC 2.5.1.9
   2 6,7-Dimethyl-8-(1-D-ribityl)lumazine -> 4-(1-D-Ribitylamino)-5-aminouracil + Riboflavin  (cytosol)
   Genes: g.242501.CDS.3556
   MetaNetX MNXR84099

4. Riboflavin Kinase (RBFK), EC 2.7.1.26
   ATP + Riboflavin -> ADP + FMN + proton  (cytosol)
   Genes: g.242501.CDS.228 and g.242501.CDS.228
   KEGG R00549; MetaNetX MNXR103429

5. FMN Adenylyltransferase (FMNAT), EC 2.7.7.2
   ATP + FMN + proton -> Flavin adenine dinucleotide oxidized + Diphosphate  (cytosol)
   Genes: g.242501.CDS.228 and g.242501.CDS.228
   Rhea 17240; KEGG R00161; MetaNetX MNXR95501

6. FMN reductase (FMNRx), EC 1.5.1.29
   FMN + proton + Nicotinamide adenine dinucleotide - reduced -> Reduced FMN + Nicotinamide adenine dinucleotide  (cytosol)
   Genes: g.242501.CDS.4743
   MetaNetX MNXR69003

7. Ferroxidase (FERO), EC 1.16.3.1
   4 Fe2+ + 4 proton + O2 -> 4 Fe3+ + 2 Water  (cytosol)
   Genes: g.242501.CDS.4270
   MetaNetX MNXR2250

8. GTP cyclohydrolase II (GTPCII), EC 3.5.4.25
   GTP + 3 Water -> 2,5-Diamino-6-hydroxy-4-(5-phosphoribosylamino)-pyrimidine + Formate + 2 proton + Diphosphate  (cytosol)
   Genes: g.242501.CDS.4537
   MetaNetX MNXR2835

9. diaminohydroxyphosphoribosylaminopyrimidine deaminase (DHPPDA), EC 3.5.4.26
   2,5-Diamino-6-hydroxy-4-(5-phosphoribosylamino)-pyrimidine + Water + proton -> 5-Amino-6-(5-phosphoribosylamino)uracil + Ammonium  (cytosol)
   Genes: (g.242501.CDS.5054 and g.242501.CDS.5054) or g.242501.CDS.4208
   MetaNetX MNXR82287

10. 5-amino-6-(5-phosphoribosylamino)uracil reductase (APRAUR), EC 1.1.1.193
   5-Amino-6-(5-phosphoribosylamino)uracil + proton + Nicotinamide adenine dinucleotide phosphate - reduced -> 5-Amino-6-(5-phosphoribitylamino)uracil + Nicotinamide adenine dinucleotide phosphate  (cytosol)
   Genes: g.242501.CDS.5054 or g.242501.CDS.5054
   MetaNetX MNXR745

11. pyrimidine phosphatase (PMDPHT), EC 3.1.3.-
   5-Amino-6-(5-phosphoribitylamino)uracil + Water -> 4-(1-D-Ribitylamino)-5-aminouracil + hydrogenphosphate  (cytosol)
   MetaNetX MNXR4352

12. GTP diphosphokinase (GTPDPK), EC 2.7.6.5
   ATP + GTP -> AMP + Guanosine 3-diphosphate 5-triphosphate + proton  (cytosol)
   Genes: g.242501.CDS.1630 or g.242501.CDS.1352
   MetaNetX MNXR69192

13. 5-Nucleotidase (dTMP) (NTD5_a), EC 3.1.3.35, 3.1.3.5, 3.1.3.89
   Water + NMN -> hydrogenphosphate + N-Ribosylnicotinamide  (cytosol)
   Genes: g.242501.CDS.5207 or g.242501.CDS.54
   MetaNetX MNXR15016

Genes: g.242501.CDS.5054, g.242501.CDS.1168, g.242501.CDS.4537, g.242501.CDS.4208, g.242501.CDS.4270, g.242501.CDS.228, g.242501.CDS.4743, g.242501.CDS.1630, g.242501.CDS.1352, g.242501.CDS.5207, g.242501.CDS.54, g.242501.CDS.2835, g.242501.CDS.5106, g.242501.CDS.3556